MapMan bin: Protein homeostasis > ubiquitin-proteasome system > ubiquitin-fold protein deconjugation > UFM deconjugation
Species: Miscanthus sinensis
Database: MapMan bin assignment (PLAZA 5.0)
Identifier: 19.2.3.4
Parent bin: Protein homeostasis > ubiquitin-proteasome system > ubiquitin-fold protein deconjugation
Child terms with annotated genes: Protein homeostasis > ubiquitin-proteasome system > ubiquitin-fold protein deconjugation > UFM deconjugation > UFM1-specific protease (1)

Protein homeostasis > ubiquitin-proteasome system > ubiquitin-fold protein deconjugation > UFM deconjugation > UFM1-specific protease (1):
Misin14G085000
